# Phenylalanine, tyrosine and tryptophan biosynthesis - Guyparkeria halophila
KEGG pathway ghl00400
Organism: Guyparkeria halophila (Prokaryotes > Bacteria > other Gammaproteobacteria > Guyparkeria)
The steps and any description are KEGG's general ones. This genome's genes are matched to them by orthology.
Class: Metabolism > Amino acid metabolism

Shikimate pathway, phosphoenolpyruvate + erythrose-4P => chorismate (module M00022, complete in this genome)
(1) Phosphoenolpyruvate + D-Erythrose 4-phosphate => 2-Dehydro-3-deoxy-D-arabino-heptonate 7-phosphate. Phosphoenolpyruvate + D-Erythrose 4-phosphate + H2O <=> 2-Dehydro-3-deoxy-D-arabino-heptonate 7-phosphate + Orthophosphate (R01826, EC 2.5.1.54). Catalysed by 3-deoxy-7-phosphoheptulonate synthase: GM160_07730.
(2) 2-Dehydro-3-deoxy-D-arabino-heptonate 7-phosphate => 3-Dehydroquinate. 2-Dehydro-3-deoxy-D-arabino-heptonate 7-phosphate <=> 3-Dehydroquinate + Orthophosphate (R03083, EC 4.2.3.4). Catalysed by 3-dehydroquinate synthase: aroB (GM160_02150).
(3) 3-Dehydroquinate <=> 3-Dehydroshikimate. 3-Dehydroquinate <=> 3-Dehydroshikimate + H2O (R03084, EC 4.2.1.10). Catalysed by 3-dehydroquinate dehydratase II: aroQ (GM160_02830).
(4) 3-Dehydroshikimate <=> Shikimate. Shikimate + NADP+ <=> 3-Dehydroshikimate + NADPH + H+ (R02413, EC 1.1.1.25). Catalysed by shikimate dehydrogenase: aroE (GM160_02740).
(5) Shikimate => Shikimate 3-phosphate. ATP + Shikimate <=> ADP + Shikimate 3-phosphate (R02412, EC 2.7.1.71). Catalysed by shikimate kinase: aroK (GM160_02155); shikimate kinase / 3-dehydroquinate synthase: aroB.
(6) Shikimate 3-phosphate <=> 5-O-(1-Carboxyvinyl)-3-phosphoshikimate. Phosphoenolpyruvate + Shikimate 3-phosphate <=> Orthophosphate + 5-O-(1-Carboxyvinyl)-3-phosphoshikimate (R03460, EC 2.5.1.19). Catalysed by 3-phosphoshikimate 1-carboxyvinyltransferase: aroA (GM160_08330).
(7) 5-O-(1-Carboxyvinyl)-3-phosphoshikimate => Chorismate. 5-O-(1-Carboxyvinyl)-3-phosphoshikimate <=> Chorismate + Orthophosphate (R01714, EC 4.2.3.5). Catalysed by chorismate synthase: aroC (GM160_08990).

Tryptophan biosynthesis, chorismate => tryptophan (module M00023, complete in this genome)
(1) Chorismate => Anthranilate. Chorismate + Ammonia <=> Anthranilate + Pyruvate + H2O (R00985, EC 4.1.3.27). Catalysed by anthranilate synthase component I: GM160_01180; anthranilate synthase component II: GM160_10645. Alternatively: Chorismate + L-Glutamine <=> Anthranilate + Pyruvate + L-Glutamate (R00986, EC 4.1.3.27). Catalysed by anthranilate synthase component I: GM160_01180; anthranilate synthase component II: GM160_10645.
(2) Anthranilate <=> N-(5-Phospho-D-ribosyl)anthranilate. N-(5-Phospho-D-ribosyl)anthranilate + Diphosphate <=> Anthranilate + 5-Phospho-alpha-D-ribose 1-diphosphate (R01073, EC 2.4.2.18). Catalysed by anthranilate phosphoribosyltransferase: trpD (GM160_09970).
(3) N-(5-Phospho-D-ribosyl)anthranilate <=> 1-(2-Carboxyphenylamino)-1-deoxy-D-ribulose 5-phosphate (R03509, EC 5.3.1.24). Catalysed by phosphoribosylanthranilate isomerase: GM160_05385.
(4) 1-(2-Carboxyphenylamino)-1-deoxy-D-ribulose 5-phosphate <=> Indoleglycerol phosphate. 1-(2-Carboxyphenylamino)-1-deoxy-D-ribulose 5-phosphate <=> Indoleglycerol phosphate + CO2 + H2O (R03508, EC 4.1.1.48). Catalysed by indole-3-glycerol phosphate synthase: trpC (GM160_09965).
(5) Indoleglycerol phosphate <=> L-Tryptophan. L-Serine + Indoleglycerol phosphate <=> L-Tryptophan + D-Glyceraldehyde 3-phosphate + H2O (R02722, EC 4.2.1.20). Catalysed by tryptophan synthase alpha chain: GM160_05395; tryptophan synthase beta chain: trpB (GM160_05390), trpB (GM160_07135).

Tyrosine biosynthesis, chorismate => HPP => tyrosine (module M00025, partly present)
(1) Chorismate <=> Prephenate (R01715, EC 5.4.99.5). Catalysed by chorismate mutase / prephenate dehydratase: pheA (GM160_08345).
(2) Prephenate <=> 3-(4-Hydroxyphenyl)pyruvate. Prephenate + NAD+ <=> 3-(4-Hydroxyphenyl)pyruvate + CO2 + NADH + H+ (R01728, EC 1.3.1.12). Catalysed by prephenate dehydrogenase: GM160_08335.
(3) 3-(4-Hydroxyphenyl)pyruvate <=> L-Tyrosine. L-Tyrosine + 2-Oxoglutarate <=> 3-(4-Hydroxyphenyl)pyruvate + L-Glutamate (R00734, EC 2.6.1.1, 2.6.1.9). Catalysed by aspartate aminotransferase: GM160_10045; histidinol-phosphate aminotransferase: GM160_06810, GM160_08340.

Further reactions
* Prephenate => Phenylpyruvate. Prephenate <=> Phenylpyruvate + H2O + CO2 (R01373, EC 4.2.1.51). Catalysed by chorismate mutase / prephenate dehydratase: pheA.
* Phenylpyruvate <=> L-Phenylalanine. L-Phenylalanine + 2-Oxoglutarate <=> Phenylpyruvate + L-Glutamate (R00694, EC 2.6.1.1, 2.6.1.9). Catalysed by aspartate aminotransferase: GM160_10045; histidinol-phosphate aminotransferase: GM160_06810, GM160_08340.
* L-Arogenate => L-Phenylalanine. L-Arogenate <=> L-Phenylalanine + H2O + CO2 (R00691, EC 4.2.1.51). Catalysed by chorismate mutase / prephenate dehydratase: pheA.
* Chorismate => 3-Hydroxybenzoate. Chorismate <=> 3-Hydroxybenzoate + Pyruvate (R10597, EC 4.1.3.45). Catalysed by chorismate lyase / 3-hydroxybenzoate synthase: GM160_05455.
* Indoleglycerol phosphate <=> Indole. Indoleglycerol phosphate <=> Indole + D-Glyceraldehyde 3-phosphate (R02340, EC 4.2.1.20). Catalysed by tryptophan synthase alpha chain: GM160_05395; tryptophan synthase beta chain: trpB.
* Indole => L-Tryptophan. L-Serine + Indole <=> L-Tryptophan + H2O (R00674, EC 4.2.1.20). Catalysed by tryptophan synthase alpha chain: GM160_05395; tryptophan synthase beta chain: trpB.
* 2-Amino-3,7-dideoxy-D-threo-hept-6-ulosonic acid => 3-Dehydroquinate. 2-Amino-3,7-dideoxy-D-threo-hept-6-ulosonic acid + H2O + NAD+ <=> 3-Dehydroquinate + Ammonia + NADH + H+ (R08569, EC 1.4.1.24). Catalysed by 3-dehydroquinate synthase II: GM160_10825.

Modules complete in this genome
* Shikimate pathway, phosphoenolpyruvate + erythrose-4P => chorismate (M00022)
* Tryptophan biosynthesis, chorismate => tryptophan (M00023)
